Organism: Elaeis guineensis
Source: MapMan bin assignment (PLAZA 5.0)

Genes assigned to this bin (4):
p5.00_sc00037_p0050, p5.00_sc00376_p0003, p5.00_sc00080_p0055, p5.00_sc00042_p0003

MapMan bin: Lipid metabolism > galactolipid and sulfolipid biosynthesis > monogalactosyldiacylglycerol synthase (MGD)
Identifier: 5.3.2
Parent bin: Lipid metabolism > galactolipid and sulfolipid biosynthesis
